MapMan bin: Chromatin organisation > post-translational histone modification > histone acetylation > NuA4 histone acetyltransferase complex > Piccolo module > acetyltransferase component HAM
Species: Schrenkiella parvula
Database: MapMan bin assignment (PLAZA 5.0)
Identifier: 12.3.1.1.1.3
Parent bin: Chromatin organisation > post-translational histone modification > histone acetylation > NuA4 histone acetyltransferase complex > Piccolo module

Genes assigned to this bin (2):
- Sp2g27670
- Sp6g33660
